CMP-3-deoxy-D-manno-octulosonate biosynthesis in Mesorhizobium amorphae CCNWGS0123

Class: Nucleotide-sugar biosynthesis. Proteins placed by automatic annotation (unreviewed entries).

Sub-pathway: CMP-3-deoxy-D-manno-octulosonate from 3-deoxy-D-manno-octulosonate and CTP
Step 1 of 1: 3-deoxy-manno-octulosonate cytidylyltransferase (EC 2.7.7.38). Genes: kdsB (MEA186_00030, G6Y270)
  3-deoxy-alpha-D-manno-oct-2-ulosonate + CTP = CMP-3-deoxy-beta-D-manno-octulosonate + diphosphate [RHEA:23448]
